Alternate Carbon Metabolism in Sphingobium phenoxybenzoativorans SC 3
Subsystem of EMBL GEMs Sphingobium phenoxybenzoativorans SC 3, a genome-scale metabolic model of Sphingobium phenoxybenzoativorans SC 3. It holds 83 reactions and 78 genes.
The model file names no subsystems; reactions are grouped by the subsystem or pathway that their identifiers have in BiGG, VMH, KEGG or MetaCyc, so a group may be only a fragment of its pathway.

reaction | equation | compartment | EC | gene rule | PMID
2HH24DDH1: 2hh24dd hydratase | H2O + 2-Hydroxyhepta-2-4-dienedioate -> 2,4-Dihydroxyhept-2-enedioate | cytosol | - | WP_070156809.1 | -
DHEDAA: 2,4-dihydroxyhept-2-ene-1,7-dioic acid aldolase | 2,4-Dihydroxyhept-2-enedioate -> Pyruvate + Succinic semialdehyde | cytosol | 4.1.2.52 | WP_083276656.1 or (WP_070151456.1 and WP_083276656.1) | -
MCITL2: Methylisocitrate lyase | Methylisocitrate <-> Pyruvate + Succinate | cytosol | 4.1.3.30 | WP_070154034.1 | -
OCOAT2r: 3-oxoacid CoA-transferase (Succinyl-CoA: 3-methylbutanoate) | Succinyl-CoA + 3-Methylbutanoic acid <-> Succinate + Isovaleryl-CoA | cytosol | - | WP_070153665.1 or WP_083276789.1 | -
VOR1b: 4-methyl-2-oxopentaoate dehydrogenase (ferredoxin) | 4-Methyl-2-oxopentanoate + CoA + Ferredoxin (oxidized form 4:2) <-> CO2 + H+ + Isovaleryl-CoA + Ferredoxin (reduced form 4:2) | cytosol | - | - | -
VOR3b: 3-methyl-2-oxopentanoate dehydrogenase (ferredoxin) | (S)-3-Methyl-2-oxopentanoate + CoA + Ferredoxin (oxidized form 4:2) <-> CO2 + H+ + 2-Methylbutanoyl-CoA + Ferredoxin (reduced form 4:2) | cytosol | - | - | -
PPCSCT: Propanoyl-CoA: succinate CoA-transferase | Propanoyl-CoA + Succinate -> Propionate (n-C3:0) + Succinyl-CoA | cytosol | 2.8.3.1 | WP_083276789.1 | -
ACCOAL: Acetate-CoA ligase (ADP-forming) | ATP + CoA + Propionate (n-C3:0) -> ADP + Phosphate + Propanoyl-CoA | cytosol | 6.2.1.13 | WP_070155126.1 | -
MCITS: 2-methylcitrate synthase | H2O + Oxaloacetate + Propanoyl-CoA -> 2-Methylcitrate + CoA + H+ | cytosol | 2.3.3.5 | - | -
MCITD: 2-methylcitrate dehydratase | 2-Methylcitrate -> Cis-2-Methylaconitate + H2O | cytosol | 4.2.1.79 | - | -
MICITDr: 2-methylisocitrate dehydratase | Cis-2-Methylaconitate + H2O <-> Methylisocitrate | cytosol | 4.2.1.99 | WP_070155178.1 or WP_070156129.1 | -
MMM: Methylmalonyl-CoA mutase | Succinyl-CoA -> (S)-Methylmalonyl-CoA | cytosol | - | WP_070153399.1 | -
MMCD: Methylmalonyl-CoA decarboxylase | H+ + (S)-Methylmalonyl-CoA -> CO2 + Propanoyl-CoA | cytosol | 4.1.1.9 | - | -
MME: Methylmalonyl-CoA epimerase | (R)-Methylmalonyl-CoA <-> (S)-Methylmalonyl-CoA | cytosol | 5.1.99.1 | WP_070153404.1 or WP_070156949.1 | -
MMM2: Methylmalonyl-CoA mutase | Succinyl-CoA -> (R)-Methylmalonyl-CoA | cytosol | 5.4.99.2 | WP_070153399.1 | -
3HCINNMH: 3-hydroxycinnamate hydroxylase | 3-hydroxycinnamic acid + H+ + NADH + O2 -> 2,3-dihydroxicinnamic acid + H2O + NAD+ | cytosol | 1.14.13.127 | WP_070154956.1 | -
DHCINDO: 2,3-dihydroxycinnamate 1,2-dioxygenase | 2,3-dihydroxicinnamic acid + O2 -> H+ + 2-hydroxy-6-ketononatrienedioate | cytosol | 1.13.11.16 | WP_070156110.1 | -
HKNTDH: 2-hydroxy-6-ketononotrienedioate hydrolase | H2O + 2-hydroxy-6-ketononatrienedioate -> Fumarate + H+ + 2-Oxopent-4-enoate | cytosol | 3.7.1.14 | WP_070157254.1 | -
OP4ENH: 2-oxopent-4-enoate hydratase | H2O + 2-Oxopent-4-enoate -> 4-Hydroxy-2-oxopentanoate | cytosol | 4.2.1.80 | WP_070154176.1 or WP_070156808.1 or WP_070156809.1 | -
HOPNTAL: 4-hydroxy-2-oxopentanoate aldolase | 4-Hydroxy-2-oxopentanoate -> Acetaldehyde + Pyruvate | cytosol | 4.1.3.39 | WP_070156821.1 | -
ALDD2x: Aldehyde dehydrogenase (acetaldehyde, NAD) | Acetaldehyde + H2O + NAD+ -> Acetate + 2 H+ + NADH | cytosol | 1.2.1.5 | WP_070151493.1 or WP_070154523.1 or WP_070156105.1 or WP_070157770.1 | -
ALDD2y: Aldehyde dehydrogenase (acetaldehyde, NADP) | Acetaldehyde + H2O + NADP+ -> Acetate + 2 H+ + NADPH | cytosol | 1.2.1.5 | WP_070157770.1 | -
3HPPPNH: 3-(3-hydroxy-phenyl)propionate hydroxylase | 3-(3-hydroxy-phenyl)propionate + H+ + NADH + O2 -> 3-(2,3-Dihydroxyphenyl)propanoate + H2O + NAD+ | cytosol | 1.14.13.127 | WP_070154956.1 | -
HPPPNDO: 2,3-dihydroxypheylpropionate 1,2-dioxygenase | 3-(2,3-Dihydroxyphenyl)propanoate + O2 -> H+ + 2-Hydroxy-6-oxonona-2,4-diene-1,9-dioate | cytosol | 1.13.11.16 | WP_070156110.1 | -
HKNDDH: 2-hydroxy-6-ketonona-2,4-dienedioic acid hydrolase | H2O + 2-Hydroxy-6-oxonona-2,4-diene-1,9-dioate -> H+ + 2-Oxopent-4-enoate + Succinate | cytosol | 3.7.1.14 | WP_070157254.1 | -
5DGLCNR: 5-dehydro-D-gluconate reductase | 5-Dehydro-D-gluconate + H+ + NADPH <-> D-Gluconate + NADP+ | cytosol | 1.1.1.69 | WP_070151462.1 | -
ACM6PH: N-acetylmuramate 6-phosphate hydrolase | N-acetylmuramate 6-phosphate + H2O -> N-Acetyl-D-glucosamine 6-phosphate + D-Lactate | cytosol | 4.2.1.126 | - | -
AGDC: N-acetylglucosamine-6-phosphate deacetylase | N-Acetyl-D-glucosamine 6-phosphate + H2O -> Acetate + D-Glucosamine 6-phosphate | cytosol | 3.5.1.25 | WP_070156662.1 | -
AMANAPEr: N-acetylmannosamine 6-phosphate epimerase | N-Acetyl-D-mannosamine 6-phosphate <-> N-Acetyl-D-glucosamine 6-phosphate | cytosol | 5.1.3.9 | - | -
ALCD19: Alcohol dehydrogenase (glycerol) | D-Glyceraldehyde + H+ + NADH <-> Glycerol + NAD+ | cytosol | 1.1.1.72 | WP_070158198.1 | -
GLYK: Glycerol kinase | ATP + Glycerol -> ADP + Glycerol 3-phosphate + H+ | cytosol | 2.7.1.30 | WP_070153570.1 or WP_083276947.1 | -
G3PT: Glycerol-3-phosphatase | Glycerol 3-phosphate + H2O -> Glycerol + Phosphate | cytosol | 3.1.3.21 | WP_070150938.1 | -
ALDD19xr: Aldehyde dehydrogenase (phenylacetaldehyde, NAD) | H2O + NAD+ + Phenylacetaldehyde <-> 2 H+ + NADH + Phenylacetic acid | cytosol | 1.2.1.5 | WP_070151493.1 or WP_070154774.1 or WP_070156435.1 | -
PACCOAL: Phenylacetate-CoA ligase | ATP + CoA + Phenylacetic acid -> AMP + Phenylacetyl-CoA + Diphosphate | cytosol | 6.2.1.30 | WP_070156433.1 | -
PACCOAE: Ring 1,2-phenylacetyl-CoA epoxidase (NADPH) | H+ + NADPH + O2 + Phenylacetyl-CoA -> H2O + NADP+ + Ring 1,2-epoxyphenylacetyl-CoA | cytosol | - | - | -
REPHACCOAI: Ring 1,2-epoxyphenylacetyl-CoA isomerase (oxepin-CoA forming) | Ring 1,2-epoxyphenylacetyl-CoA <-> 2-oxepin-2(3H)-ylideneacetyl-CoA | cytosol | - | WP_070156431.1 | -
OXCOAHDH: Oxepin-CoA hydrolase/ 3-oxo-5,6-dehydrosuberyl-CoA semialdehyde dehydrogenase (NADP+) | 2-oxepin-2(3H)-ylideneacetyl-CoA + 2 H2O + NADP+ -> 3-oxo-5,6-dehydrosuberyl-CoA + 2 H+ + NADPH | cytosol | - | WP_070156432.1 | -
OXDHCOAT: 3-oxo-5,6-dehydrosuberyl-CoA thiolase | 3-oxo-5,6-dehydrosuberyl-CoA + CoA -> 2,3-dehydroadipyl-CoA + Acetyl-CoA | cytosol | 2.3.1.223 | WP_070156407.1 and WP_070156431.1 | -
DHACOAH: 2,3-dehydroadipyl-CoA hydratase | 2,3-dehydroadipyl-CoA + H2O <-> (3S)-3-Hydroxyadipyl-CoA | cytosol | 4.2.1.17 | WP_070156424.1 | -
HADPCOADH3: 3-hydroxyadipyl-CoA dehydrogenase (NAD+) | (3S)-3-Hydroxyadipyl-CoA + NAD+ <-> H+ + NADH + 3-Oxoadipyl-CoA | cytosol | 1.1.1.35 | WP_070156421.1 | -
BUTCT: Acetyl-CoA:butyrate-CoA transferase | Acetyl-CoA + Butyrate (n-C4:0) -> Acetate + Butanoyl-CoA | cytosol | 2.8.3.8 | WP_070152171.1 and WP_070155182.1 | -
HXCT: Acetyl-CoA:hexanoate-CoA transferase | Acetyl-CoA + Hexanoate (n-C6:0) -> Acetate + Hexanoyl-CoA (n-C6:0CoA) | cytosol | 2.8.3.8 | WP_070152171.1 and WP_070155182.1 | -
ALDD3y: Aldehyde dehydrogenase (propanal, NADP) | H2O + NADP+ + Propanal -> 2 H+ + NADPH + Propionate (n-C3:0) | cytosol | - | WP_070157770.1 | -
ALDD4: Aldehyde dehydrogenase (butanal, NAD) | Butanal + H2O + NAD+ -> Butyrate (n-C4:0) + 2 H+ + NADH | cytosol | - | WP_070154523.1 | -
ALLTAMH: Allantoate amidohydrolase | Allantoate + 2 H+ + 2 H2O -> CO2 + 2 Ammonium + (-)-Ureidoglycolate | cytosol | 3.5.3.9 | - | -
AMANK: N-acetyl-D-mannosamine kinase | N-Acetyl-D-mannosamine + ATP -> N-Acetyl-D-mannosamine 6-phosphate + ADP + H+ | cytosol | 2.7.1.60 | WP_070156457.1 | -
ARABDI: L-fucose isomerase | D Arabinose <-> D-Ribulose | cytosol | 5.3.1.3 | WP_083277105.1 | -
CDGUNPD: 3,5-cyclic-nucleotide phosphodiesterase | H2O + Cyclic diguanosine monophosphate -> H+ + 5-Phosphoguanylyl(3->5)guanosine | cytosol | - | WP_015449255.1 or WP_070153260.1 or WP_070155504.1 or WP_070156897.1 or WP_070157196.1 | -
CYTDH: Cytidine hydrolase | Cytidine + H2O -> Cytosine + D-Ribose | cytosol | 3.2.2.8 | WP_070155644.1 | -
FFSD: Beta-fructofuranosidase | H2O + Sucrose 6-phosphate -> D-Fructose + D-Glucose 6-phosphate | cytosol | 3.2.1.26 | WP_070158231.1 | -
HEX7: Hexokinase (D-fructose:ATP) | ATP + D-Fructose -> ADP + D-Fructose 6-phosphate + H+ | cytosol | 2.7.1.4 | WP_083276971.1 or WP_083277063.1 | -
MAN6PI: Mannose-6-phosphate isomerase | D-Mannose 6-phosphate <-> D-Fructose 6-phosphate | cytosol | 5.3.1.8 | WP_070151894.1 or WP_070155533.1 | -
TRE6PS: Alpha,alpha-trehalose-phosphate synthase (UDP-forming) | D-Glucose 6-phosphate + UDPglucose -> H+ + Alpha,alpha'-Trehalose 6-phosphate + UDP | cytosol | 2.4.1.15 | WP_070154928.1 | -
TRE6PP: Trehalose-phosphatase | H2O + Alpha,alpha'-Trehalose 6-phosphate -> Phosphate + Trehalose | cytosol | 3.1.3.12 | WP_070154928.1 or WP_070154930.1 or WP_083277010.1 | -
TREH: Alpha,alpha-trehalase | H2O + Trehalose -> 2 D-Glucose | cytosol | 3.2.1.28 | WP_070151823.1 | -
FORCT: Formyl-CoA Transferase | Formyl-CoA + Oxalate <-> Formate + Oxalyl-CoA | cytosol | 2.8.3.16 | WP_070154533.1 | -
GLCRD: Glucarate dehydratase | D-Glucarate -> 5-Dehydro-4-deoxy-D-glucarate + H2O | cytosol | 4.2.1.40 | - | -
GLCRAL: 5-dehydro-4-deoxyglucarate aldolase | 5-Dehydro-4-deoxy-D-glucarate -> 2-Hydroxy-3-oxopropanoate + Pyruvate | cytosol | 4.1.2.20 | WP_070151456.1 or WP_083276656.1 | -
HPYRI: Hydroxypyruvate isomerase | Hydroxypyruvate <-> 2-Hydroxy-3-oxopropanoate | cytosol | 5.3.1.22 | - | -
TRSARr: Tartronate semialdehyde reductase | 2-Hydroxy-3-oxopropanoate + H+ + NADH <-> (R)-Glycerate + NAD+ | cytosol | 1.1.1.60 | WP_070154527.1 or WP_070155531.1 or WP_070157252.1 or WP_083277022.1 | -
GLTPD: Galactitol-1-phosphate dehydrogenase | Galactitol 1-phosphate + NAD+ <-> H+ + NADH + D-Tagatose 6-phosphate | cytosol | 1.1.1.251, 1.1.1. | WP_021246214.1 | -
PFK_2: Phosphofructokinase | ATP + D-Tagatose 6-phosphate -> ADP + H+ + D-Tagatose 1,6-biphosphate | cytosol | 2.7.1.56 | WP_031291853.1 | -
TGBPA: Tagatose-bisphosphate aldolase | D-Tagatose 1,6-biphosphate <-> Dihydroxyacetone phosphate + Glyceraldehyde 3-phosphate | cytosol | 4.1.2.40 | - | -
HPYRRx: Hydroxypyruvate reductase (NADH) | H+ + Hydroxypyruvate + NADH -> (R)-Glycerate + NAD+ | cytosol | 1.1.1.81 | WP_070153077.1 or WP_070158300.1 | -
LACZ: B-galactosidase | H2O + Lactose -> D-Galactose + D-Glucose | cytosol | 3.2.1.23 | WP_070151512.1 | -
GALKr: Galactokinase | ATP + D-Galactose <-> ADP + Alpha-D-Galactose 1-phosphate + H+ | cytosol | 2.7.1.6 | - | -
UGLT: UDPglucose--hexose-1-phosphate uridylyltransferase | Alpha-D-Galactose 1-phosphate + UDPglucose <-> D-Glucose 1-phosphate + UDPgalactose | cytosol | 2.7.7.12 | - | -
UDPG4E: UDPglucose 4-epimerase | UDPglucose <-> UDPgalactose | cytosol | 5.1.3.2 | WP_070155083.1 or WP_070155919.1 or WP_070156158.1 or WP_083276945.1 | -
LACZpp: B-galactosidase | H2O + Lactose -> D-Galactose + D-Glucose | periplasm | 3.2.1.23 | WP_070151512.1 or WP_070157551.1 or WP_083277051.1 | -
LCADi: Lactaldehyde dehydrogenase | H2O + L-Lactaldehyde + NAD+ -> 2 H+ + L-Lactate + NADH | cytosol | 1.2.1.22 | WP_070154523.1 or WP_070154774.1 or WP_070156105.1 or WP_070157770.1 or WP_070158198.1 | -
LCARS: Lacaldehyde reductase (S-propane-1,2-diol forming) | H+ + L-Lactaldehyde + NADH <-> (S)-Propane-1,2-diol + NAD+ | cytosol | 1.1.1.77 | WP_070152802.1 | -
MALDDH: Malate decarboxylating oxidoreductase (decarboxylating) | D-Malate + NAD+ -> CO2 + NADH + Pyruvate | cytosol | 1.1.1.83 | - | -
MLTG5: Maltodextrin glucosidase (maltoheptaose) | H2O + Maltoheptaose -> D-Glucose + Maltohexaose | cytosol | 3.2.1.20 | WP_070153336.1 | -
MLTG4: Maltodextrin glucosidase (maltohexaose) | H2O + Maltohexaose -> D-Glucose + Maltopentaose | cytosol | 3.2.1.20 | WP_070153336.1 | -
MLTG3: Maltodextrin glucosidase (maltopentaose) | H2O + Maltopentaose -> D-Glucose + Maltotetraose | cytosol | 3.2.1.74 | WP_070153336.1 | -
MLTG2: Maltodextrin glucosidase (maltotetraose) | H2O + Maltotetraose -> D-Glucose + Maltotriose | cytosol | - | WP_070153336.1 | -
MLTG1: Maltodextrin glucosidase (maltotriose) | H2O + Maltotriose -> D-Glucose + Maltose | cytosol | 3.2.1.20 | WP_070153336.1 | -
PGLYCP: Phosphoglycolate phosphatase | 2-Phosphoglycolate + H2O -> Glycolate + Phosphate | cytosol | 3.1.3.18 | WP_070151793.1 or WP_070157471.1 | -
PMANM: Phosphomannomutase | D-Mannose 1-phosphate <-> D-Mannose 6-phosphate | cytosol | 5.4.2.8 | WP_004212890.1 or WP_070157541.1 | -
SUCR: Sucrose hydrolyzing enzyme | H2O + Sucrose -> D-Fructose + D-Glucose | cytosol | 3.2.1.48 | WP_070153336.1 or WP_070158231.1 | -
TAUDO: Taurine dioxygenase | 2-Oxoglutarate + O2 + Taurine -> Aminoacetaldehyde + CO2 + H+ + Sulfite + Succinate | cytosol | 1.14.11.17 | WP_070151239.1 | -
TREHpp: Alpha,alpha-trehalase (periplasm) | H2O + Trehalose -> 2 D-Glucose | periplasm | 3.2.1.28 | WP_070151823.1 | -
URIH: Uridine hydrolase | H2O + Uridine -> D-Ribose + Uracil | cytosol | 3.2.2.3 | WP_070155644.1 | -